Organism: Changchengzhania lutea SM1355, genome GCF_006974145.1 (Bacteroidota); 1 of 2 orthologous groups of one pathway present.

- AsnB, Asparagine synthetase B (glutamine-hydrolyzing) (COG0367; EC 6.3.5.4): FAF07_RS12800 (WP_142785472.1, 554 aa), FAF07_RS13410 (WP_142785582.1, 568 aa)
  L-aspartate + L-glutamine + ATP + H2O = L-asparagine + L-glutamate + AMP + diphosphate + H(+)
Not found in this genome: AsnA (COG2502)

Pathway or system: Asparagine biosynthesis.
